# Nppc
Organism: Rattus norvegicus (translated from human by orthology)
Identifier: P55207
Protein name: C-type natriuretic peptide

Regulation collected from pathway and interaction resources:
- Npr2 acts on Nppc [CellCall, HINT, HPRD, PhosphoPoint; PMID 1309330, 1660465, 1672777, 12709393]
- Edn1 (Endothelin-1) inhibits Nppc [SPIKE, Wang; PMID 16713569]
- Signalling regulators without a cited paper, each activates Nppc: A0A8I5Y501, Tsc22d1 [Wang]
- Signalling regulators without a cited paper, each inhibits Nppc: Crh [Wang]
- Ctnnb1 induces transcription of Nppc [TFactS; PMID 12475749]
- Lef1 induces transcription of Nppc [TFactS; PMID 12475749]
- Tsc22d1 (TSC22 domain family protein 1) induces transcription of Nppc [GOA, SIGNOR; PMID 9022669]
- Binding partners, no direction known: Hebp1 [KEGG]; Klf2 [KEGG]; Nfe2l2 [KEGG]